Clusters of the STRING functional association network
Organism: Callithrix jacchus
Each line gives the genes, then the name.

PRCC, ZFAND6, PPM1F, PIM2, ZNF830 -> Mixed, incl. A20-like zinc fingers, and Multi-layer follicle stage
CNEP1R1, PITPNA, REST, CTDSP2, CTDSP1, PITPNM3, CTDSPL, CTDNEP1, PITPNC1, DYM -> Dullard phosphatase domain, eukaryotic, and Phosphatidylinositol transfer protein
REST, CTDSP2, CTDSP1, CTDSPL, DYM -> CTD small RNA polymerase II polypeptide A phosphatase-like, and Negative regulation of mesenchymal stem cell differentiation
PRMT3, PDCD2L, F6X2E4_CALJA, ZNF277, ENSCJAP00000057921 -> Zinc finger protein 277, and Programmed cell death protein 2, C-terminal
CNEP1R1, PITPNA, PITPNM3, CTDNEP1, PITPNC1 -> Nem1-Spo7 phosphatase complex, and Phosphatidylinositol transfer protein
UBIAD1, STK17B, NKRF, STK31, SMTNL1, FASTKD3, GPATCH3, CALD1, DCLK3, ARHGAP27, VPS13D, MYO16, RDM1, ZNF12, ZNF366, TMEM171, AMZ1, ZNF408, ZNF300, OR6T1, TMEM174, EFEMP2, SNX16, PCNX1, CCNJ, IQCA1, C5H17orf78, HSPB6, BTBD9, FCHO2, TRIM39, FAM221A, ACOT13, FSTL5, TMEM72, CNTNAP3, AKAP7, EMP1, ENSCJAP00000077756, NKAIN3 -> Mostly uncharacterized, incl. Tropomyosin binding, and Coagulation factor 5/8 C-terminal domain
UBIAD1, STK17B, NKRF, STK31, GPATCH3, CALD1, DCLK3, MYO16, ZNF12, ZNF366, TMEM171, ZNF408, ZNF300, TMEM174, EFEMP2, SNX16, PCNX1, CCNJ, IQCA1, HSPB6, BTBD9, FCHO2, TRIM39, FAM221A, ACOT13, FSTL5, CNTNAP3, AKAP7, EMP1, ENSCJAP00000077756 -> Mostly uncharacterized, incl. Coagulation factor 5/8 C-terminal domain, and G-patch domain
UBIAD1, STK17B, NKRF, STK31, GPATCH3, MYO16, ZNF408, ZNF300, EFEMP2, PCNX1, CCNJ, IQCA1, HSPB6, FAM221A, ACOT13, AKAP7, EMP1, ENSCJAP00000077756 -> Mostly uncharacterized, incl. G-patch domain, and Protein FAM221A/B
STK17B, NKRF, MYO16, ZNF300, EFEMP2, CCNJ, IQCA1, HSPB6, AKAP7, EMP1, ENSCJAP00000077756 -> Mostly uncharacterized, incl. XRN-Two Binding Domain, XTBD, and Alpha crystallin A chain, N terminal
NKRF, ZNF300, CCNJ, HSPB6, AKAP7 -> Mixed, incl. XRN-Two Binding Domain, XTBD, and Alpha crystallin A chain, N terminal
DCLK3, ZNF12, ZNF366, TMEM171, TMEM174, BTBD9, FCHO2, TRIM39 -> Mixed, incl. Circadian sleep/wake cycle process, and Muniscin, C-terminal
SMTNL1, FASTKD3, AMZ1, OR6T1, C5H17orf78, NKAIN3 -> Mixed, incl. Peptidase M54, archaemetzincin, and Na,K-Atpase Interacting protein
KRTCAP3, PRPF38B, SEPTIN1, SAMD3, GLMP, HECTD1, UBR3, UBR4, FAM228B, FAM228A, UBAP2, KIRREL3, EDF1, MYO1G, ARHGAP15, C19orf44, UNC45B, TSPEAR, TTC22, ATMIN, GFI1, UBR7, CDC123, RNF181, KCMF1, FKBP11, SPATS2, GPRC5A, F7HUZ4_CALJA, SIAH3, ENSCJAP00000052546, LZTS3, GPR156, GPRC5D, GTF3A, RNF157, KCTD18, CHORDC1, CEBPE, BOD1L1, MINDY4, HUWE1, MAP7D1, NBEA -> Mostly uncharacterized, incl. Putative zinc finger in N-recognin (UBR box), and 7 transmembrane sweet-taste receptor of 3 GCPR
PRPF38B, SEPTIN1, SAMD3, GLMP, HECTD1, UBR3, UBR4, UBAP2, MYO1G, ARHGAP15, C19orf44, UNC45B, ATMIN, GFI1, UBR7, CDC123, RNF181, KCMF1, FKBP11, F7HUZ4_CALJA, SIAH3, LZTS3, RNF157, CHORDC1, CEBPE, BOD1L1, HUWE1, MAP7D1 -> Mixed, incl. Putative zinc finger in N-recognin (UBR box), and Protein autoubiquitination
PRPF38B, SEPTIN1, SAMD3, UBAP2, MYO1G, ARHGAP15, UNC45B, GFI1, CDC123, FKBP11, RNF157, CHORDC1, CEBPE, BOD1L1, MAP7D1 -> Mostly uncharacterized, incl. CHORD domain, and UBAP2/protein lingerer
PRPF38B, UBAP2, CDC123, FKBP11, CHORDC1, BOD1L1 -> Mixed, incl. CHORD domain, and UBAP2/protein lingerer
SAMD3, MYO1G, UNC45B, GFI1, RNF157, CEBPE -> Mixed, incl. E3 ubiquitin-protein ligase MGRN1/RNF157-like, and Myosin-binding striated muscle assembly central
GLMP, HECTD1, UBR3, UBR4, UBR7, RNF181, KCMF1, F7HUZ4_CALJA, SIAH3, HUWE1 -> Mixed, incl. Putative zinc finger in N-recognin (UBR box), and Spongiotrophoblast differentiation
GLMP, UBR4, RNF181, KCMF1, HUWE1 -> Mixed, incl. HUWE1/REV1, ubiquitin-binding motif, and Putative zinc finger in N-recognin (UBR box)
KRTCAP3, FAM228B, FAM228A, KIRREL3, EDF1, TSPEAR, TTC22, SPATS2, GPRC5A, GPR156, GPRC5D, GTF3A, KCTD18, MINDY4, NBEA -> Mixed, incl. Protein FAM228, and 7 transmembrane sweet-taste receptor of 3 GCPR
FAM228B, FAM228A, SPATS2, KCTD18, MINDY4 -> Protein FAM228, and Protein of unknown function (DUF1387)
KRTCAP3, TSPEAR, TTC22, GPRC5A, GPR156, GPRC5D -> Mixed, incl. Beta-casein-like, and GPCR family 3, GABA-B receptor
ADGRG7, F6ZYT2_CALJA, AFAP1, ADGRA2, CRISPLD2, KIZ, KHNYN, SHROOM4, TRNAU1AP, FAM171A2, TRMT10B, F7GVG7_CALJA, ADGRG3, ADGRG5, F7D987_CALJA, TRIM25, PTCD2, PROM2, CRACR2A, TM4SF19, C21orf62, SIX5, FAM171A1, TMEM231, DUSP7, OGFOD1, ITIH1, ADGRF1, TIFAB, GLOD5, ADGRA3, DDR2, MMP25, PPFIBP2, MFHAS1 -> Mixed, incl. GAIN domain superfamily, and Uncharacterised protein family UPF0560
F6ZYT2_CALJA, AFAP1, KIZ, SHROOM4, TRNAU1AP, TRMT10B, F7GVG7_CALJA, PTCD2, PROM2, CRACR2A, TM4SF19, C21orf62, SIX5, TMEM231, OGFOD1, ITIH1, TIFAB, GLOD5, PPFIBP2, MFHAS1 -> Mostly uncharacterized, incl. Prominin, and Mastication
TRNAU1AP, TRMT10B, CRACR2A, TM4SF19, TMEM231, TIFAB, GLOD5, PPFIBP2 -> Mixed, incl. Mastication, and tRNA N1-guanine methylation
SHROOM4, F7GVG7_CALJA, PTCD2, PROM2, C21orf62 -> Mixed, incl. Prominin, and Mitochondrial 28S ribosomal protein S27
ADGRG7, ADGRA2, CRISPLD2, KHNYN, FAM171A2, ADGRG3, ADGRG5, F7D987_CALJA, TRIM25, FAM171A1, DUSP7, ADGRF1, ADGRA3, DDR2, MMP25 -> Mixed, incl. GAIN domain superfamily, and Uncharacterised protein family UPF0560
KHNYN, F7D987_CALJA, TRIM25, FAM171A1, DUSP7, ADGRA3 -> Mixed, incl. Unkempt, zinc finger domain 1, and RIG-I binding
ADGRG7, ADGRA2, CRISPLD2, ADGRG3, ADGRG5, ADGRF1, MMP25 -> Mixed, incl. GPCR, family 2, orphan receptor, GPR1/GPR3/GPR5, and Cannabinoid receptor activity
SLC7A10, SLC7A9, SLC3A1, SLC43A2, SLC7A11, KLHL36, TMEM27, SLC1A7, SLC1A6, VSIG8, CLCA1, SLC7A7, ALKBH2, SLC36A4, SLC1A1, SLC6A19, SLC6A18, SLC7A2, SLC25A22, SLC7A3, SLC37A4, SLC36A1, SLC36A2, SLC7A6, SLC20A1, SLC13A5, SLC3A2, SLC15A5, OR4X2, SLC13A2, SLC7A8, SLC1A3, ADGRG4, XPR1, SLC20A2, SLC7A1, ENSCJAP00000070626, KIAA0513, SLC1A5, SLC38A3, SLC1A2, SLC7A5, SLC25A15 -> Amino acid transport across the plasma membrane, and Glutamate:sodium symporter activity
SLC7A10, SLC7A9, SLC3A1, SLC43A2, SLC7A11, KLHL36, TMEM27, SLC1A7, SLC1A6, SLC7A7, ALKBH2, SLC1A1, SLC6A19, SLC6A18, SLC7A2, SLC25A22, SLC7A3, SLC37A4, SLC7A6, SLC20A1, SLC13A5, SLC3A2, SLC15A5, OR4X2, SLC7A8, SLC1A3, ADGRG4, XPR1, SLC20A2, SLC7A1, ENSCJAP00000070626, KIAA0513, SLC1A5, SLC38A3, SLC1A2, SLC7A5, SLC25A15 -> Amino acid transport across the plasma membrane, and Glutamate:sodium symporter activity
SLC7A10, SLC7A9, SLC3A1, SLC43A2, SLC7A11, KLHL36, SLC1A6, SLC7A7, ALKBH2, SLC1A1, SLC7A2, SLC25A22, SLC7A3, SLC37A4, SLC7A6, SLC20A1, SLC13A5, SLC3A2, SLC15A5, SLC7A8, SLC1A3, XPR1, SLC20A2, SLC7A1, ENSCJAP00000070626, KIAA0513, SLC1A5, SLC38A3, SLC1A2, SLC7A5, SLC25A15 -> Mixed, incl. Amino acid/polyamine transporter I, and Sodium:dicarboxylate symporter
SLC7A10, SLC7A9, SLC3A1, SLC43A2, SLC7A11, KLHL36, SLC1A6, SLC7A7, ALKBH2, SLC1A1, SLC7A3, SLC7A6, SLC3A2, SLC7A8, SLC7A1, ENSCJAP00000070626, KIAA0513, SLC1A5, SLC7A5 -> Amino acid/polyamine transporter I, and Sodium:dicarboxylate symporter
SLC7A9, SLC3A1, SLC43A2, SLC7A11, SLC1A6, SLC1A1, SLC7A6, SLC3A2, SLC7A8, SLC7A1, ENSCJAP00000070626, SLC1A5, SLC7A5 -> Amino acid/polyamine transporter I, and Sodium:dicarboxylate symporter
SLC7A9, SLC3A1, SLC7A11, SLC1A6, SLC1A1, SLC7A6, SLC3A2 -> Mixed, incl. Sulfur amino acid transport, and Alpha amylase, catalytic domain
SLC37A4, SLC20A1, SLC1A3, XPR1, SLC20A2, SLC1A2 -> Phosphate transport, and D-aspartate transport
TMEM27, SLC1A7, SLC6A19, SLC6A18, OR4X2, ADGRG4 -> Mixed, incl. Neutral amino acid SLC6 transporter, and Pentaxin family
VSIG8, CLCA1, SLC36A4, SLC36A1, SLC36A2, SLC13A2 -> Mixed, incl. Proline:proton symporter activity, and L-proline transmembrane transport
D4S234E, STMN2, SLC25A3, ABCC4, SLC16A10, SLC16A7, ITM2A, SLCO1C1, BSG, SLC38A2, SLC38A1, SLCO2B1, ABCB9, ABCF1, PITPNB, SLC12A6, CHIC1, ABCA2, SLC2A10, TMEM130, SLC16A2, SLC16A1, SLC38A5, ENSCJAP00000073296, ENSCJAP00000075133, EMB -> Mixed, incl. Proton-coupled monocarboxylate transport, and Thyroid hormone transmembrane transporter activity
STMN2, SLC25A3, ABCC4, ITM2A, SLC38A2, SLC38A1, SLCO2B1, ABCB9, ABCF1, ABCA2, SLC2A10, TMEM130, SLC38A5 -> Mixed, incl. Glutamine transport, and Oligopeptide transmembrane transporter activity
